Organism: Sulfurimonas lithotrophica. Proteins placed by automatic annotation (unreviewed entries).

Member: ribonucleoside-diphosphate reductase (EC 1.17.4.1). Genes: FJR48_00050 (A0A5P8NXR5), FJR48_11845 (A0A5P8P441)
  a 2'-deoxyribonucleoside 5'-diphosphate + [thioredoxin]-disulfide + H2O = a ribonucleoside 5'-diphosphate + [thioredoxin]-dithiol [RHEA:23252]

Pathway: DNA replication (genetic information processing) in Sulfurimonas lithotrophica.
